A KEGG organism pathway
Organism: Brachybacterium halotolerans subsp. kimchii (Prokaryotes > Bacteria > Actinomycetota > Brachybacterium)
The steps and any description are KEGG's general ones. This genome's genes are matched to them by orthology.

Reactions:
* D-Glucose 1-phosphate => dTDP-glucose. dTTP + D-Glucose 1-phosphate <=> Diphosphate + dTDP-glucose (R02328, EC 2.7.7.24). Catalysed by glucose-1-phosphate thymidylyltransferase: rfbA (Bra3105_07710), Bra3105_12915.
* dTDP-glucose => dTDP-4-oxo-6-deoxy-D-glucose. dTDP-glucose <=> dTDP-4-oxo-6-deoxy-D-glucose + H2O (R06513, EC 4.2.1.46). Catalysed by dTDP-glucose 4,6-dehydratase: rfbB (Bra3105_07705).

Name of this pathway: Acarbose and validamycin biosynthesis - Brachybacterium halotolerans subsp. kimchii
KEGG pathway bhh00525
Class: Metabolism > Biosynthesis of other secondary metabolites
